One subsystem of Ppolonicum (Penicillium-GEMs), a genome-scale metabolic model of Penicillium polonicum: 3 reactions and 2 genes.
The model file names no subsystems; reactions are grouped by the subsystem or pathway that their identifiers have in BiGG, VMH, KEGG or MetaCyc, so a group may be only a fragment of its pathway.

- NADH + H+ + aldehydo-D-galacturonate -> aldehydo-L-galactonate + NAD+ in the CCO-CYTOSOL. no name ENZRXN-17738, encoded by PENSP4T00000004360.
- D-arabitol + NADP+ <-> NADPH + D-xylulose + H+ in the CCO-CYTOSOL. no name RXN-7971, encoded by PENSP4T00000006192.
- D-arabitol + NADP+ <-> D-ribulose + NADPH + H+ in the CCO-CYTOSOL. no name RXN-7972, encoded by PENSP4T00000006192.

Subsystem: Pentose and glucuronate interconversions